Organism: Helicocarpus griseus UAMH5409. Proteins placed by automatic annotation (unreviewed entries).

Sub-pathway: succinate from succinyl-CoA (ligase route)
Step 1 of 1: succinate--CoA ligase (ADP-forming) (EC 6.2.1.5). Genes: AJ79_03593 (A0A2B7XX51), AJ79_02151 (A0A2B7Y400)
  succinate + ATP + CoA = succinyl-CoA + ADP + phosphate [RHEA:17661]

Sub-pathway: fumarate from succinate (eukaryal route)
Step 1 of 1: succinate dehydrogenase (EC 1.3.5.1). Genes: AJ79_06686 (A0A2B7X2H6), AJ79_05624 (A0A2B7XM33), AJ79_03930 (A0A2B7XWS4)
  a quinone + succinate = fumarate + a quinol [RHEA:40523]

Pathway: tricarboxylic acid cycle (carbohydrate metabolism) in Helicocarpus griseus UAMH5409.
